Organism: Ceratophyllum demersum
Source: MapMan bin assignment (PLAZA 5.0)

Genes assigned to this bin (3):
- CDE06G2046
- CDE07G2073
- CDE06G0487

MapMan bin: Protein modification > cysteine disulfide formation > endoplasmic reticulum > thiol-disulfide oxidoreductase (ERO)
Identifier: 18.12.1.1
Parent bin: Protein modification > cysteine disulfide formation > endoplasmic reticulum
